Pyridoxal 5'-phosphate biosynthesis in Actinacidiphila paucisporea

Class: Cofactor biosynthesis. Proteins placed by automatic annotation (unreviewed entries).

Member: pyridoxal 5'-phosphate synthase (glutamine hydrolyzing) (EC 4.3.3.6). Genes: pdxS (SAMN05216499_111203, A0A1M7JCN7)
  aldehydo-D-ribose 5-phosphate + D-glyceraldehyde 3-phosphate + L-glutamine = pyridoxal 5'-phosphate + L-glutamate + phosphate + 3 H2O + H(+) [RHEA:31507]
Member: pyridoxal 5'-phosphate synthase (glutamine hydrolyzing) (EC 4.3.3.6); glutaminase (EC 3.5.1.2). Genes: pdxT (SAMN05216499_111204, A0A1M7JCT9)
  aldehydo-D-ribose 5-phosphate + D-glyceraldehyde 3-phosphate + L-glutamine = pyridoxal 5'-phosphate + L-glutamate + phosphate + 3 H2O + H(+) [RHEA:31507]
  L-glutamine + H2O = L-glutamate + NH4(+) [RHEA:15889]
